Protein homeostasis > autophagy > phagophore expansion > membrane shuttling
Dioscorea dumetorum, MapMan bin assignment (PLAZA 5.0)

Identifier: 19.3.3.5
Parent bin: Protein homeostasis > autophagy > phagophore expansion
Child terms with annotated genes: Protein homeostasis > autophagy > phagophore expansion > membrane shuttling > ATG9-2-18 membrane-recruiting complex (18); Protein homeostasis > autophagy > phagophore expansion > membrane shuttling > ATG9-transport factor (ATG27) (1)

Protein homeostasis > autophagy > phagophore expansion > membrane shuttling > ATG9-2-18 membrane-recruiting complex (18):
DDU009G0022, DDU031G0014, DDU043G0007, DDU256G0105, DDU256G0228, DDU330G0016, DDU431G0025, DDU477G0290, DDU506G0211, DDU509G0287, DDU524G0250, DDU524G0585, DDU588G0006, DDU590G0001, DDU689G0021, DDU693G0036, DDU693G0254, DDU845G0042

Protein homeostasis > autophagy > phagophore expansion > membrane shuttling > ATG9-transport factor (ATG27) (1):
DDU550G0785
